IMP biosynthesis via de novo pathway in Mesoplasma syrphidae

Class: Purine metabolism. Proteins placed by automatic annotation (unreviewed entries).

Sub-pathway: 5-amino-1-(5-phospho-D-ribosyl)imidazole-4-carboxamide from 5-amino-1-(5-phospho-D-ribosyl)imidazole-4-carboxylate
Step 2 of 2: adenylosuccinate lyase (EC 4.3.2.2). Genes: CXP39_00305 (A0A2K9BQG4)
  N(6)-(1,2-dicarboxyethyl)-AMP = fumarate + AMP [RHEA:16853]
  (2S)-2-[5-amino-1-(5-phospho-beta-D-ribosyl)imidazole-4-carboxamido]succinate = 5-amino-1-(5-phospho-beta-D-ribosyl)imidazole-4-carboxamide + fumarate [RHEA:23920]
